A KEGG organism pathway
Organism: Achromobacter xylosoxidans A8 (Prokaryotes > Bacteria > Betaproteobacteria > Achromobacter)
Derived from the reference map by orthology, which does not show that the pathway is active here.

Reaction sequence 1 (genes listed for only part of it):
1) L-Lysine => 5-Aminopentanamide. Reaction R00449. No gene is listed for this step.
2) 5-Aminopentanamide => 5-Aminopentanoate. Reaction R02273. No gene is listed for this step.
3) 5-Aminopentanoate <=> 5-Oxopentanoate. 5-Aminopentanoate + 2-Oxoglutarate <=> 5-Oxopentanoate + L-Glutamate (R02274, EC 2.6.1.48). Catalysed by 4-aminobutyrate aminotransferase / (S)-3-amino-2-methylpropionate transaminase / 5-aminovalerate transaminase: gabT1 (AXYL_02842).
4) 5-Oxopentanoate <=> Glutarate. 5-Oxopentanoate + NAD+ + H2O <=> Glutarate + NADH + H+ (R02401, EC 1.2.1.20). Catalysed by succinate-semialdehyde dehydrogenase / glutarate-semialdehyde dehydrogenase: gabD1 (AXYL_03185), gabD2 (AXYL_03893), AXYL_04470, AXYL_05412, gabD3 (AXYL_05989), gabD4 (AXYL_06439).
5) Glutarate + 2-Oxoglutarate => (S)-2-Hydroxyglutarate + Succinate. Reaction R12216. No gene is listed for this step.
6) (S)-2-Hydroxyglutarate => 2-Oxoglutarate. Reaction R12217. No gene is listed for this step.
7) From the product of step 4: Glutarate => Glutaryl-CoA. Glutarate + Succinyl-CoA <=> Glutaryl-CoA + Succinate (R13035, EC 2.8.3.-). Catalysed by glutaryl-CoA transferase: AXYL_00107, AXYL_00404, AXYL_00885, AXYL_03427, AXYL_05799.
8) Glutaryl-CoA => Crotonoyl-CoA. Glutaryl-CoA + Electron-transferring flavoprotein <=> Crotonoyl-CoA + Reduced electron-transferring flavoprotein + CO2 (R02488, EC 1.3.8.6). Catalysed by glutaryl-CoA dehydrogenase: gcdH (AXYL_05025).
9) Crotonoyl-CoA => (S)-3-Hydroxybutanoyl-CoA. (S)-3-Hydroxybutanoyl-CoA <=> Crotonoyl-CoA + H2O (R03026, EC 4.2.1.17). Catalysed by enoyl-CoA hydratase: fadB1 (AXYL_00367); 3-hydroxyacyl-CoA dehydrogenase / enoyl-CoA hydratase / 3-hydroxybutyryl-CoA epimerase: AXYL_04498.
10) (S)-3-Hydroxybutanoyl-CoA <=> Acetoacetyl-CoA. (S)-3-Hydroxybutanoyl-CoA + NAD+ <=> Acetoacetyl-CoA + NADH + H+ (R01975, EC 1.1.1.35). Catalysed by 3-hydroxyacyl-CoA dehydrogenase / enoyl-CoA hydratase / 3-hydroxybutyryl-CoA epimerase: AXYL_04498.
11) Acetoacetyl-CoA => Acetyl-CoA. 2 Acetyl-CoA <=> CoA + Acetoacetyl-CoA (R00238, EC 2.3.1.9). Catalysed by acetyl-CoA C-acetyltransferase: AXYL_00113, atoB2 (AXYL_04415), AXYL_04497, AXYL_04766, atoB3 (AXYL_04779), atoB4 (AXYL_04933), AXYL_05396, AXYL_06721.

Further reactions:
* D-Lysine <=> 6-Amino-2-oxohexanoate (R13034). Catalysed by D-lysine oxidase: AXYL_03275.
* L-2-Aminoadipate 6-semialdehyde <=> L-2-Aminoadipate (R13037). Catalysed by L-aminoadipate-semialdehyde dehydrogenase: AXYL_04728.
* 2-Oxoadipate => (R)-2-Hydroxyglutarate. 2-Oxoadipate + Oxygen <=> (R)-2-Hydroxyglutarate + CO2 (R13011, EC 1.13.11.93). Catalysed by 2-oxoadipate dioxygenase/decarboxylase: AXYL_01272.
* [Dihydrolipoyllysine-residue succinyltransferase] S-glutaryldihydrolipoyllysine => Glutaryl-CoA. Glutaryl-CoA + Enzyme N6-(dihydrolipoyl)lysine <=> CoA + [Dihydrolipoyllysine-residue succinyltransferase] S-glutaryldihydrolipoyllysine (R02571, EC 2.3.1.61). Catalysed by 2-oxoglutarate dehydrogenase E2 component (dihydrolipoamide succinyltransferase): sucB (AXYL_01646).
* Enzyme N6-(dihydrolipoyl)lysine => Enzyme N6-(lipoyl)lysine. Enzyme N6-(dihydrolipoyl)lysine + NAD+ <=> Enzyme N6-(lipoyl)lysine + NADH + H+ (R07618, EC 1.8.1.4). Catalysed by dihydrolipoyl dehydrogenase: lpdA1 (AXYL_01647), lpdA2 (AXYL_02632), lpdA3 (AXYL_02723), AXYL_03404, lpdA4 (AXYL_04890), lpdA5 (AXYL_05935).
* (S)-5-Amino-3-oxohexanoic acid => Acetoacetate + L-3-Aminobutyryl-CoA. (S)-5-Amino-3-oxohexanoic acid + Acetyl-CoA <=> L-3-Aminobutyryl-CoA + Acetoacetate (R10564, EC 2.3.1.247). Catalysed by 3-keto-5-aminohexanoate cleavage enzyme: AXYL_00249.
* D-Lysine <=> 6-Amino-2-oxohexanoate. D-Lysine + 2-Oxo acid <=> 6-Amino-2-oxohexanoate + D-Amino acid (R02851, EC 2.6.1.21). Catalysed by D-alanine transaminase: AXYL_03859, AXYL_06268.
* 4-Trimethylammoniobutanal => 4-Trimethylammoniobutanoate. 4-Trimethylammoniobutanal + NAD+ + H2O <=> 4-Trimethylammoniobutanoate + NADH + H+ (R03283, EC 1.2.1.3). Catalysed by aldehyde dehydrogenase (NAD+): AXYL_02611, AXYL_06097.

Name of this pathway: Lysine degradation - Achromobacter xylosoxidans A8
KEGG pathway axy00310
Class: Metabolism > Amino acid metabolism
